Biotin metabolism - Tepidimonas sp. HKU77
KEGG pathway tek00780
Organism: Tepidimonas sp. HKU77 (Prokaryotes > Bacteria > Betaproteobacteria > Tepidimonas)
Derived from the reference map by orthology, which does not show that the pathway is active here.
Only part of this genome's gene assignments is listed here.
Class: Metabolism > Metabolism of cofactors and vitamins

Biotin (vitamin H or vitamin B7) is the essential cofactor of biotin-dependent carboxylases, such as pyruvate carboxylase and acetyl-CoA carboxylase. Mammals cannot synthesize biotin, while in bacteria, fungi, and plants it is synthesized from pimelate thioester through different pathways. In E. coli and many organisms, pimelate thioester is derived from malonyl-ACP. The pathway starts with the methylation to malonyl-ACP methyl ester, followed by the fatty acid chain elongation cycle to form pimeloyl-ACP methyl ester, which is then demethylated to form pimeloyl-ACP. Pimeloyl-ACP is converted to biotin through the final four steps in the biotin bicyclic ring assembly, which are conserved among biotin-producing organisms. In B. subtilis, biotin is derived from pimeloyl-ACP formed by oxidative cleavage of long-chain acyl-ACPs. Some bacteria synthesize biotin from pimeloyl-CoA derived from pimelate. Biotin is covalently attached to biotin-dependent carboxylase by biotin protein ligase, also known as holocarboxylase synthase in mammals, to form an active holocarboxylase. After degradation of the biotinylated carboxylase into biocytin, it is further degraded by biotinidase to release free biotin, which is recycled in holocarboxylase synthesis. Biotin is catabolized by beta-oxidation of the valeric acid side chain or oxidation of sulfur in the heterocyclic ring.

## Reactions
- Malonyl-[acp] methyl ester => 3-Ketoglutaryl-[acp] methyl ester. Malonyl-[acp] methyl ester + Malonyl-[acyl-carrier protein] <=> 3-Ketoglutaryl-[acp] methyl ester + CO2 + Acyl-carrier protein (R10115, EC 2.3.1.179). Catalysed by 3-oxoacyl-[acyl-carrier-protein] synthase II: fabF (ACPP3B_03225).
- Glutaryl-[acp] methyl ester => 3-Ketopimeloyl-[acp] methyl ester. Glutaryl-[acp] methyl ester + Malonyl-[acyl-carrier protein] <=> 3-Ketopimeloyl-[acp] methyl ester + CO2 + Acyl-carrier protein (R10119, EC 2.3.1.179). Catalysed by 3-oxoacyl-[acyl-carrier-protein] synthase II: fabF.
